Organism: Pukyongiella litopenaei SH-1, genome GCF_003008555.2 (Alphaproteobacteria); 1 of 27 orthologous groups of one pathway present.

- PilF, Type IV pilus assembly pilotin PilF, contains TPR repeats (COG3063): C6Y53_RS00990 (WP_106470737.1, 193 aa)
Not found in this genome: EpsS (COG6003), FimT (COG4970), GspC (COG3031), GspD (COG1450), GspE (COG2804), GspF (COG1459), GspL (COG4972), GspM (COG3166), GspN (COG6001), GspO (COG1989), GspO (COG2165), GspS (COG6002), ComE (COG4796), PulJ (COG4795), PilO (COG3167), FimV (COG3170), PilA (COG4969), PilE (COG4968), PilJ (COG6004), PilT (COG2805), PilV (COG4967), PilW (COG4966), PilX (COG4726), PilY1 (COG3419), PilX2 (COG6006), PilY2 (COG6005)

Pathway or system: Type II secretion/Type IV pili.
